EMBL GEMs Chryseobacterium angstadtii KM: Folate Metabolism
Organism: Chryseobacterium angstadtii KM
6 reactions and 7 genes.
The model file names no subsystems; reactions are grouped by the subsystem or pathway that their identifiers have in BiGG, VMH, KEGG or MetaCyc, so a group may be only a fragment of its pathway.

- 2-Amino-4-hydroxy-6-(erythro-1,2,3-trihydroxypropyl)dihydropteridine triphosphate + 3 H2O => Dihydroneopterin + 2 H+ + 3 Phosphate in the cytosol. Alkaline phosphatase  Dihydroneopterin (EC 3.1.3.1), encoded by WP_048507801.1 or WP_048508371.1.
- Glycolaldehyde + H2O + NAD+ => Glycolate + 2 H+ + NADH in the cytosol. Glycolaldehyde dehydrogenase (EC 1.2.1.21), encoded by WP_048506892.1 or WP_048507183.1.
- 5,10-Methylenetetrahydrofolate + NADP+ <=> 5,10-Methenyltetrahydrofolate + NADPH in the cytosol. Methylenetetrahydrofolate dehydrogenase (NADP) (EC 1.5.1.5), encoded by WP_048505411.1.
- H2O + 5,10-Methenyltetrahydrofolate <=> 10-Formyltetrahydrofolate + H+ in the cytosol. Methenyltetrahydrofolate cyclohydrolase (EC 3.5.4.9), encoded by WP_048505411.1.
- H2O + 5,10-Methenyltetrahydrofolate => 5-Formyltetrahydrofolate + H+ in the cytosol. Tetrahydrofolate aminomethyltransferase (EC 2.1.2.10), encoded by WP_048505879.1.
- 5-Formyltetrahydrofolate + H+ => H2O + 5,10-Methenyltetrahydrofolate in the cytosol. Aminomethyltransferase (EC 2.1.2.10), encoded by WP_048504801.1.

Genes: WP_048507801.1, WP_048508371.1, WP_048504801.1, WP_048506892.1, WP_048507183.1, WP_048505411.1, WP_048505879.1